Chorismate biosynthesis in candidate division MSBL1 archaeon SCGC-AAA259A05

Class: Metabolic intermediate biosynthesis. Proteins placed by automatic annotation (unreviewed entries).

Sub-pathway: chorismate from D-erythrose 4-phosphate and phosphoenolpyruvate
Step 3 of 7: 3-dehydroquinate dehydratase (EC 4.2.1.10). Genes: aroD (AKJ57_02220, A0A133UAG2)
  3-dehydroquinate = 3-dehydroshikimate + H2O [RHEA:21096]
Step 5 of 7: shikimate kinase (EC 2.7.1.71). Genes: aroK (AKJ57_05400, A0A133U5B1)
  shikimate + ATP = 3-phosphoshikimate + ADP + H(+) [RHEA:13121]
Step 6 of 7: 3-phosphoshikimate 1-carboxyvinyltransferase (EC 2.5.1.19). Genes: AKJ57_06455 (A0A133U3D0), aroA (AKJ57_02235, A0A133UAH4)
  3-phosphoshikimate + phosphoenolpyruvate = 5-O-(1-carboxyvinyl)-3-phosphoshikimate + phosphate [RHEA:21256]

Not placed at a step:
Other members. Genes: AKJ57_05405 (A0A133U597)
